A KEGG organism pathway
Organism: Thermomonospora curvata (Prokaryotes > Bacteria > Actinomycetota > Thermomonospora)
The steps and any description are KEGG's general ones. This genome's genes are matched to them by orthology.

## Reaction sequence 1
1) D-Galactose <=> alpha-D-Galactose (R10619, EC 5.1.3.3). Catalysed by aldose 1-epimerase: Tcur_2973.
2) alpha-D-Galactose => alpha-D-Galactose 1-phosphate. ATP + alpha-D-Galactose <=> ADP + alpha-D-Galactose 1-phosphate (R01092, EC 2.7.1.6). Catalysed by galactokinase: Tcur_4206.
3) alpha-D-Galactose 1-phosphate + UDP-glucose <=> UDP-alpha-D-galactose + D-Glucose 1-phosphate. UDP-glucose + alpha-D-Galactose 1-phosphate <=> D-Glucose 1-phosphate + UDP-alpha-D-galactose (R00955, EC 2.7.7.12). Catalysed by UDPglucose--hexose-1-phosphate uridylyltransferase: Tcur_3149.
4) UDP-alpha-D-galactose <=> UDP-glucose. UDP-glucose <=> UDP-alpha-D-galactose (R00291, EC 5.1.3.2). Catalysed by UDP-glucose 4-epimerase: Tcur_4205, Tcur_3706, Tcur_4448.

## Further reactions
- UDP-alpha-D-galactose <=> UDP-alpha-D-galactofuranose (R00505, EC 5.4.99.9). Catalysed by UDP-galactopyranose mutase: Tcur_0635.
- D-Tagatose 6-phosphate <=> D-Tagatose 1,6-bisphosphate. D-Tagatose 6-phosphate + ATP <=> D-Tagatose 1,6-bisphosphate + ADP (R03236, EC 2.7.1.11). Catalysed by ATP-dependent phosphofructokinase / diphosphate-dependent phosphofructokinase: Tcur_3043.
- alpha-D-Glucose <=> alpha-D-Glucose 6-phosphate. ATP + alpha-D-Glucose <=> ADP + alpha-D-Glucose 6-phosphate (R01786, EC 2.7.1.2). Catalysed by glucokinase: Tcur_1743; glucokinase: Tcur_3047, Tcur_1056.
- Sucrose => D-Glucose + D-Fructose. Sucrose + H2O <=> D-Fructose + D-Glucose (R00801, EC 3.2.1.20). Catalysed by alpha-glucosidase: Tcur_1739.
- D-Glucose 1-phosphate <=> UDP-glucose. UTP + D-Glucose 1-phosphate <=> Diphosphate + UDP-glucose (R00289, EC 2.7.7.9). Catalysed by UTP--glucose-1-phosphate uridylyltransferase: Tcur_0911.
- D-Glucose 1-phosphate <=> alpha-D-Glucose 6-phosphate (R00959, EC 5.4.2.2). Catalysed by phosphoglucomutase: Tcur_1724.

Name of this pathway: Galactose metabolism - Thermomonospora curvata
KEGG pathway tcu00052
Class: Metabolism > Carbohydrate metabolism

## Modules complete in this genome
- Galactose degradation, Leloir pathway, galactose => alpha-D-glucose-1P (M00632)
- UDP-Gal biosynthesis, Gal => UDP-Gal (M00554)
- UDP-Galf biosynthesis, UDP-Glc => UDP-Galf (M01004)
